MapMan bin: RNA biosynthesis > RNA polymerase II-dependent transcription > transcription initiation > TFIIe basal transcription factor heterodimer > subunit beta
Species: Arabidopsis thaliana
Database: MapMan bin assignment (PLAZA 5.0)
Identifier: 15.3.3.3.2
Parent bin: RNA biosynthesis > RNA polymerase II-dependent transcription > transcription initiation > TFIIe basal transcription factor heterodimer

Genes assigned to this bin (2):
- AT4G21010 (Transcription initiation factor TFIIE, beta subunit)
- AT4G20330 (Transcription initiation factor TFIIE, beta subunit)
